# Pentose phosphate pathway - Methanospirillum purgamenti
KEGG pathway mrtj00030
Organism: Methanospirillum purgamenti (Prokaryotes > Archaea > Methanobacteriota > Methanospirillum)
The steps and any description are KEGG's general ones. This genome's genes are matched to them by orthology.
Class: Metabolism > Carbohydrate metabolism

Pentose phosphate pathway, archaea, fructose-6P => ribose-5P (module M00580, complete in this genome)
1) D-Fructose 6-phosphate <=> D-arabino-Hex-3-ulose 6-phosphate. D-arabino-Hex-3-ulose 6-phosphate <=> D-Fructose 6-phosphate (R05339, EC 5.3.1.27). Catalysed by 6-phospho-3-hexuloisomerase: KHC33_01740, hxlB (KHC33_09160); 3-hexulose-6-phosphate synthase / 6-phospho-3-hexuloisomerase: KHC33_10130.
2) D-arabino-Hex-3-ulose 6-phosphate <=> D-Ribulose 5-phosphate. D-Ribulose 5-phosphate + Formaldehyde <=> D-arabino-Hex-3-ulose 6-phosphate (R05338, EC 4.1.2.43). Catalysed by bifunctional enzyme Fae/Hps: KHC33_06360; 3-hexulose-6-phosphate synthase / 6-phospho-3-hexuloisomerase: KHC33_10130.
3) D-Ribulose 5-phosphate <=> D-Ribose 5-phosphate. D-Ribose 5-phosphate <=> D-Ribulose 5-phosphate (R01056, EC 5.3.1.6). Catalysed by ribose 5-phosphate isomerase A: rpiA (KHC33_08680).

Formaldehyde assimilation, ribulose monophosphate pathway (module M00345, partly present)
1) D-Ribulose 5-phosphate + Formaldehyde <=> D-arabino-Hex-3-ulose 6-phosphate. Reaction R05338 (KHC33_06360, KHC33_10130), as in step 2 of module M00580.
2) D-arabino-Hex-3-ulose 6-phosphate <=> D-Fructose 6-phosphate. Reaction R05339 (KHC33_01740, hxlB, KHC33_10130), as in step 1 of module M00580.
3) D-Fructose 6-phosphate => D-Fructose 1,6-bisphosphate. ATP + D-Fructose 6-phosphate <=> ADP + D-Fructose 1,6-bisphosphate (R00756, EC 2.7.1.11). Catalysed by 6-phosphofructokinase 1: pfkA (KHC33_11615); ATP-dependent phosphofructokinase / diphosphate-dependent phosphofructokinase: KHC33_07450.
4) D-Fructose 1,6-bisphosphate <=> D-Glyceraldehyde 3-phosphate. D-Fructose 1,6-bisphosphate <=> Glycerone phosphate + D-Glyceraldehyde 3-phosphate (R01068, EC 4.1.2.13). Catalysed by fructose-bisphosphate aldolase / 6-deoxy-5-ketofructose 1-phosphate synthase: KHC33_07445; fructose-bisphosphate aldolase / 2-amino-3,7-dideoxy-D-threo-hept-6-ulosonate synthase: KHC33_11765, KHC33_11770.

Pentose phosphate pathway, non-oxidative phase, fructose-6P => ribose-5P (module M00007, partly present)
1) D-Fructose 6-phosphate + D-Glyceraldehyde 3-phosphate <=> D-Erythrose 4-phosphate + D-Xylulose 5-phosphate (R01067, EC 2.2.1.1). Catalysed by transketolase: KHC33_00960, KHC33_00965.
2) D-Erythrose 4-phosphate + D-Fructose 6-phosphate <=> Sedoheptulose 7-phosphate + D-Glyceraldehyde 3-phosphate. Reaction R08575. No gene is listed for this step.
3) Sedoheptulose 7-phosphate + D-Glyceraldehyde 3-phosphate <=> D-Ribose 5-phosphate + D-Xylulose 5-phosphate (R01641, EC 2.2.1.1). Catalysed by transketolase: KHC33_00960, KHC33_00965.
4) D-Xylulose 5-phosphate <=> D-Ribulose 5-phosphate. Reaction R01529. No gene is listed for this step.
5) D-Ribulose 5-phosphate <=> D-Ribose 5-phosphate. Reaction R01056 (rpiA), as in step 3 of module M00580.

Further reactions
  D-Fructose 6-phosphate <=> alpha-D-Glucose 6-phosphate. alpha-D-Glucose 6-phosphate <=> D-Fructose 6-phosphate (R13199, EC 5.3.1.9). Catalysed by glucose-6-phosphate isomerase, archaeal: KHC33_03620.
  alpha-D-Glucose 6-phosphate <=> beta-D-Glucose 6-phosphate (R02739, EC 5.3.1.9). Catalysed by glucose-6-phosphate isomerase, archaeal: KHC33_03620.
  D-Ribose 5-phosphate <=> 5-Phospho-alpha-D-ribose 1-diphosphate. ATP + D-Ribose 5-phosphate <=> AMP + 5-Phospho-alpha-D-ribose 1-diphosphate (R01049, EC 2.7.6.1). Catalysed by ribose-phosphate pyrophosphokinase: KHC33_08815.
  D-Glyceraldehyde => D-Glycerate. D-Glyceraldehyde + H2O + Oxidized ferredoxin <=> D-Glycerate + H+ + Reduced ferredoxin (R08571, EC 1.2.7.5). Catalysed by aldehyde:ferredoxin oxidoreductase: KHC33_11925.
  D-Fructose 6-phosphate <=> D-Fructose 1,6-bisphosphate. Diphosphate + D-Fructose 6-phosphate <=> Orthophosphate + D-Fructose 1,6-bisphosphate (R00764, EC 2.7.1.90). Catalysed by ATP-dependent phosphofructokinase / diphosphate-dependent phosphofructokinase: KHC33_07450.
  D-Fructose 1,6-bisphosphate => D-Fructose 6-phosphate. D-Fructose 1,6-bisphosphate + H2O <=> D-Fructose 6-phosphate + Orthophosphate (R00762, EC 3.1.3.11). Catalysed by fructose-1,6-bisphosphatase I: KHC33_08030.
  alpha-D-Glucose 6-phosphate <=> beta-D-Fructose 6-phosphate (R02740, EC 5.3.1.9). Catalysed by glucose-6-phosphate isomerase, archaeal: KHC33_03620.
  alpha-D-Ribose 1-phosphate <=> D-Ribose 5-phosphate (R01057, EC 5.4.2.2). Catalysed by phosphomannomutase / phosphoglucomutase: glmM (KHC33_08080).
  D-Ribose 1,5-bisphosphate <=> D-Ribulose 1,5-bisphosphate (R10555, EC 5.3.1.29). Catalysed by ribose 1,5-bisphosphate isomerase: KHC33_16265.

Modules complete in this genome
  PRPP biosynthesis, ribose-5P => PRPP (M00005)
  Pentose phosphate pathway, archaea, fructose-6P => ribose-5P (M00580)
  Pentose bisphosphate pathway (nucleoside degradation), archaea, nucleoside/NMP => 3-PGA/glycerone phosphate (M00968)
